One subsystem of 86332.3 (emmamglass/ProbioticsAndWomensHealth), a genome-scale metabolic model of Mogibacterium pumilum: 4 reactions and 3 genes.
The model file names no subsystems; reactions are grouped by the subsystem or pathway that their identifiers have in BiGG, VMH, KEGG or MetaCyc, so a group may be only a fragment of its pathway.
Gene identifiers with a prefix, such as mdv:C5Q96_07515, appear to be sequence matches in KEGG and can belong to other species.

1. 3-Sulfino-L-alanine carboxy-lyase, EC 4.1.1.15, 4.1.1.29
   3-Sulfinoalanine + H+ → Hypotaurine + CO2  (cytosol)
   Genes: mdv:C5Q96_07515

2. 3-Sulfo-L-Alanine Carboxy-Lyase (Taurine-Forming), EC 4.1.1.-, 4.1.1.15, 4.1.1.29
   L-Cysteate + H+ → Taurine + CO2  (cytosol)
   Genes: mdv:C5Q96_07515

3. (5-L-Glutamyl)-Peptide:Taurine 5-Glutamyltransferase, EC 2.3.2.2
   (5-L-Glutamyl)-peptide + Taurine ⇌ 5-Glutamyl-taurine + Peptide  (cytosol)
   Genes: hpaz:K756_11830

4. Acetyl-Coa:Phosphate Acetyltransferase, EC 2.3.1.8
   Phosphate + Acetyl-CoA ⇌ Acetylphosphate + CoA  (cytosol)
   Genes: amij:EQM06_02120

Subsystem: Taurine and hypotaurine metabolism